Organism: Acinetobacter suaedae. Proteins placed by automatic annotation (unreviewed entries).

Sub-pathway: protoheme from protoporphyrin-IX
Step 1 of 1: protoporphyrin ferrochelatase (EC 4.98.1.1); coproporphyrin ferrochelatase (EC 4.99.1.9). Genes: hemH (F2A31_13720, A0A5P1UWL8)
  heme b + 2 H(+) = protoporphyrin IX + Fe(2+) [RHEA:22584]
  Fe-coproporphyrin III + 2 H(+) = coproporphyrin III + Fe(2+) [RHEA:49572]

Pathway: protoheme biosynthesis (porphyrin-containing compound metabolism) in Acinetobacter suaedae.
